# Arginine biosynthesis - Jeotgalibaca porci
KEGG pathway jpo00220
Organism: Jeotgalibaca porci (Prokaryotes > Bacteria > Bacilli > Jeotgalibaca)
Genes are placed on KEGG's reference pathway by orthology. The organism may not use every step.
Class: Metabolism > Amino acid metabolism

Reactions:
  Ammonia => L-Glutamine. ATP + L-Glutamate + Ammonia <=> ADP + Orthophosphate + L-Glutamine (R00253, EC 6.3.1.2). Catalysed by glutamine synthetase: glnA (G7058_06310).
  Carbamoyl phosphate => L-Citrulline. Carbamoyl phosphate + L-Ornithine <=> Orthophosphate + L-Citrulline (R01398, EC 2.1.3.3). Catalysed by ornithine carbamoyltransferase: argF (G7058_08810).
  Ammonia <=> Carbamoyl phosphate. ATP + Ammonia + HCO3- <=> ADP + Carbamoyl phosphate + H2O (R00150, EC 2.7.2.2). Catalysed by carbamate kinase: arcC (G7058_08825).
  L-Glutamate <=> Ammonia. L-Glutamate + NADP+ + H2O <=> 2-Oxoglutarate + Ammonia + NADPH + H+ (R00248, EC 1.4.1.4). Catalysed by glutamate dehydrogenase (NADP+): gdhA (G7058_02385).
  L-Arginine <=> L-Citrulline. L-Arginine + H2O <=> L-Citrulline + Ammonia (R00552, EC 3.5.3.6). Catalysed by arginine deiminase: arcA (G7058_08805).
